Tricarboxylic acid cycle in Fimbriiglobus ruber

Class: Carbohydrate metabolism. Proteins placed by automatic annotation (unreviewed entries).

Sub-pathway: (S)-malate from fumarate
Step 1 of 1: fumarate hydratase (EC 4.2.1.2). Genes: fumC (FRUB_10560, A0A225DBR3)
  (S)-malate = fumarate + H2O [RHEA:12460]

Sub-pathway: isocitrate from oxaloacetate
Step 1 of 2: citrate synthase (unknown stereospecificity) (EC 2.3.3.16); citrate (Si)-synthase (EC 2.3.3.1). Genes: FRUB_02575 (A0A225DYZ9), FRUB_00507 (A0A225E7Q3)
  oxaloacetate + acetyl-CoA + H2O = citrate + CoA + H(+) [RHEA:16845]
Step 2 of 2: aconitate hydratase (EC 4.2.1.3). Genes: FRUB_01133 (A0A225E6P4)
  citrate = D-threo-isocitrate [RHEA:10336]

Sub-pathway: succinate from succinyl-CoA (ligase route)
Step 1 of 1: succinate--CoA ligase (ADP-forming) (EC 6.2.1.5); succinate--CoA ligase (GDP-forming) (EC 6.2.1.4). Genes: sucD (FRUB_04820, A0A225DQP9), sucC (FRUB_03957, A0A225DXD8)
  succinate + ATP + CoA = succinyl-CoA + ADP + phosphate [RHEA:17661]
  GTP + succinate + CoA = succinyl-CoA + GDP + phosphate [RHEA:22120]
